Organism: Leptodesmis sichuanensis A121, genome GCF_021379005.1 (Cyanobacteriota); 10 of 12 orthologous groups of one pathway present.

- ModA, ABC-type molybdate transport system, periplasmic component (COG0725): KIK02_RS02280 (WP_233746143.1, 271 aa), KIK02_RS14925 (WP_315874370.1, 372 aa)
- ModB, ABC-type molybdate transport system, permease component (COG4149): KIK02_RS02285 (WP_233746145.1, 252 aa)
- MoaA, GTP 3',8-cyclase MoaA (COG2896; EC 4.1.99.22): KIK02_RS01715 (WP_233745950.1, 361 aa), KIK02_RS19470 (WP_233744203.1, 328 aa)
- MoaC, Molybdenum cofactor biosynthesis enzyme MoaC (COG0315; EC 4.6.1.17): KIK02_RS23775 (WP_273545928.1, 171 aa)
- MoaE, Molybdopterin synthase catalytic subunit MoaE (COG0314; EC 2.8.1.12): KIK02_RS16825 (WP_233743731.1, 162 aa)
- MoaD, Molybdopterin synthase sulfur carrier subunit MoaD (COG1977; EC 2.8.1.12): KIK02_RS09560 (WP_233748368.1, 89 aa), KIK02_RS21190 (WP_233744507.1, 91 aa)
- MobA, Molybdopterin-guanine dinucleotide biosynthesis protein A (COG0746; EC 2.7.7.77): KIK02_RS00330 (WP_233745239.1, 207 aa)
- ThiF, Molybdopterin biosynthesis adenylyltransferase (COG0476; EC 2.7.7.80): KIK02_RS12985 (WP_233743038.1, 390 aa), KIK02_RS24515 (WP_233745114.1, 262 aa)
- MoeA, Molybdopterin Mo-transferase (COG0303; EC 2.10.1.1): KIK02_RS15470 (WP_233743497.1, 427 aa)
- MoaB, Molybdopterin adenylyltransferase MoaB/MogA (COG0521; EC 2.7.7.75): KIK02_RS23525 (WP_233744934.1, 170 aa)
Not found in this genome: ModC (COG4148), MobB (COG1763)

Pathway or system: Molybdopterin biosynthesis.
